Receptor: K4B788
Organism: Solanum lycopersicum

Ligands in cell-cell communication lists:
SlMMP1: listed by PlantPhoneDB; from orthologs
SlMMP2: listed by PlantPhoneDB; from orthologs